Lysine metabolism in Microvirga lotononidis WSM3557
Subsystem of EMBL GEMs Microvirga lotononidis WSM3557, a genome-scale metabolic model of Microvirga lotononidis WSM3557. It holds 17 reactions and 11 genes.
The model file names no subsystems; reactions are grouped by the subsystem or pathway that their identifiers have in BiGG, VMH, KEGG or MetaCyc, so a group may be only a fragment of its pathway.

1. Lysine oxygenase, EC 1.13.12.2
   L-Lysine + O2 → CO2 + H+ + H2O + 5-Aminopentanamide  (cytosol)
   Genes: WP_040638573.1

2. APENTAMAH, EC 3.5.1.30
   H2O + 5-Aminopentanamide → 5-Aminopentanoate + Ammonia  (cytosol)
   Genes: WP_009488411.1

3. 5-aminopentanoate:2-oxoglutarate aminotransferase, EC 2.6.1.48
   2-Oxoglutarate + 5-Aminopentanoate ⇌ L-Glutamate + 5-Oxopentanoate  (cytosol)

4. 2 aminoadipate transaminase, EC 2.6.1.39
   L-Glutamate + 2 Oxoadipate ⇌ 2-Oxoglutarate + L 2 Aminoadipate  (cytosol)

5. D Lysine2 oxoglutarate aminotransferase
   2-Oxoglutarate + D-Lysine ⇌ D-Glutamate + 6-Amino-2-oxohexanoate  (cytosol)
   Genes: WP_009763357.1

6. PPD2CSPp spontaneous cyclization reaction
   6-Amino-2-oxohexanoate ⇌ H2O + Delta1-Piperideine-2-carboxylate  (cytosol)

7. L PipecolateNADP 2 oxidoreductase, EC 1.5.1.21
   H+ + NADPH + Delta1-Piperideine-2-carboxylate → NADP+ + L-Pipecolate  (cytosol)

8. L Pipecolateoxygen 1 6 oxidoreductase, EC 1.5.3.7
   O2 + L-Pipecolate → H+ + Hydrogen peroxide + 2,3,4,5-Tetrahydropyridine-2-carboxylate  (cytosol)

9. AAPSAS, EC 1.2.1.31, 1.4.1.18
   H+ + H2O + 2,3,4,5-Tetrahydropyridine-2-carboxylate ⇌ L 2 Aminoadipate 6 semialdehyde  (cytosol)

10. L-aminoadipate-semialdehyde dehydrogenase (NADH), EC 1.2.1.31
   H2O + NAD+ + L 2 Aminoadipate 6 semialdehyde → 2 H+ + NADH + L 2 Aminoadipate  (cytosol)
   Genes: WP_009763131.1

11. D Lysinepyruvate aminotransferase
   Pyruvate + D-Lysine ⇌ D-Alanine + 6-Amino-2-oxohexanoate  (cytosol)
   Genes: WP_009763357.1

12. Glutarate-semialdehyde:NAD+ oxidoreductase, EC 1.2.1.20
   H2O + NAD+ + 5-Oxopentanoate → 2 H+ + NADH + Glutarate  (cytosol)
   Genes: WP_009488639.1 or WP_009491347.1 or WP_009763662.1

13. Glutaryl-CoA synthetase, EC 6.2.1.6
   ATP + CoA + Glutarate → ADP + Phosphate + Glutaryl-CoA  (cytosol)
   Genes: WP_009493481.1

14. Glutaryl-CoA dehydrogenase (citosol), EC 1.3.99.7
   FAD + H+ + Glutaryl-CoA → Crotonoyl-CoA + CO2 + FADH2  (cytosol)
   Genes: WP_009763179.1

15. Lysine racemase, EC 5.1.1.9
   L-Lysine ⇌ D-Lysine  (cytosol)

16. 2 Oxoadipatelipoamde 2 oxidoreductase decarboxylating and acceptor succinylating, EC 1.2.4.2
   H+ + 2 Oxoadipate + Lipoamide → CO2 + S-Glutaryldihydrolipoamide  (cytosol)
   Genes: WP_009493477.1

17. Glutaryl CoAdihydrolipoamide S succinyltransferase, EC 2.3.1.61
   CoA + S-Glutaryldihydrolipoamide → Dihydrolipoamide + Glutaryl-CoA  (cytosol)
   Genes: WP_009493479.1